# Drug metabolism - other enzymes - Daphnia magna (water flea)
KEGG pathway dmk00983
Organism: Daphnia magna (water flea) (Eukaryotes > Animals > other Arthropods > Crustaceans)
Derived from the reference map by orthology, which does not show that the pathway is active here.
Class: Metabolism > Xenobiotics biodegradation and metabolism

Reactions
* Capecitabine (JAN/USP/INN) => 5'-Deoxy-5-fluorocytidine. Capecitabine + H2O <=> 5'-Deoxy-5-fluorocytidine + 1-Pentanol + CO2 (R08220, EC 3.1.1.1). Catalysed by carboxylesterase 1: 116917753.
* 5'-Deoxy-5-fluorocytidine => Doxifluridine (JP19/INN). 5'-Deoxy-5-fluorocytidine + H2O <=> 5'-Deoxy-5-fluorouridine + Ammonia (R08221, EC 3.5.4.5). Catalysed by cytidine deaminase: 116925054, 116925263.
* Doxifluridine (JP19/INN) => Fluorouracil (JP19/USP/INN). 5'-Deoxy-5-fluorouridine + Orthophosphate <=> 5-FU + 5-Deoxyribose-1-phosphate (R08222, EC 2.4.2.4). Catalysed by thymidine phosphorylase: 116919069, 116919070.
* Fluorouracil (JP19/USP/INN) => 5,6-Dihydro-5-fluorouracil. 5-FU + NADPH + H+ <=> 5,6-Dihydro-5-fluorouracil + NADP+ (R08226, EC 1.3.1.2). Catalysed by dihydropyrimidine dehydrogenase (NADP+): su(r) (116924817).
* 5,6-Dihydro-5-fluorouracil => alpha-Fluoro-beta-ureidopropionic acid. 5,6-Dihydro-5-fluorouracil + H2O <=> alpha-Fluoro-beta-ureidopropionic acid (R08227, EC 3.5.2.2). Catalysed by dihydropyrimidinase: 116932780, 123477535.
* alpha-Fluoro-beta-ureidopropionic acid => alpha-Fluoro-beta-alanine. alpha-Fluoro-beta-ureidopropionic acid + H2O <=> alpha-Fluoro-beta-alanine + CO2 + Ammonia (R08228, EC 3.5.1.6). Catalysed by beta-ureidopropionase: 116930813.
* 5-Fluorouridine => 5-Fluorouridine monophosphate. 5-Fluorouridine + ATP <=> 5-Fluorouridine monophosphate + ADP (R08232, EC 2.7.1.48). Catalysed by uridine kinase: l(2)k01209 (116918290), 116925129, 123475734.
* 5-Fluorouridine monophosphate => 5-Fluorouridine diphosphate. ATP + 5-Fluorouridine monophosphate <=> ADP + 5-Fluorouridine diphosphate (R11891, EC 2.7.4.14). Catalysed by UMP-CMP kinase: Dak1 (116920367).
* 5-Fluorouridine diphosphate => 5-Fluorodeoxyuridine diphosphate. 5-Fluorodeoxyuridine diphosphate + Thioredoxin disulfide + H2O <=> 5-Fluorouridine diphosphate + Thioredoxin (R11893, EC 1.17.4.1). Catalysed by ribonucleoside-diphosphate reductase subunit M1: RnrL (116933831); ribonucleoside-diphosphate reductase subunit M2: RnrS (116931048).
* 5-Fluorodeoxyuridine diphosphate => 5-Fluorodeoxyuridine triphosphate. ATP + 5-Fluorodeoxyuridine diphosphate <=> ADP + 5-Fluorodeoxyuridine triphosphate (R11895, EC 2.7.4.6). Catalysed by nucleoside-diphosphate kinase: nmdyn-D7 (116921756), 116922262, awd (116931056), 123471029.
* 5-Fluorodeoxyuridine triphosphate => 5-Fluorodeoxyuridine monophosphate. 5-Fluorodeoxyuridine triphosphate + H2O <=> 5-Fluorodeoxyuridine monophosphate + Diphosphate (R11896, EC 3.6.1.23). Catalysed by dUTP diphosphatase: dUTPase (116928539).
* 5-Fluorodeoxyuridine monophosphate => 5-Fluorodeoxyuridine diphosphate. ATP + 5-Fluorodeoxyuridine monophosphate <=> ADP + 5-Fluorodeoxyuridine diphosphate (R11892, EC 2.7.4.14). Catalysed by UMP-CMP kinase: Dak1.
* 5-Fluorouridine diphosphate => 5-Fluorouridine triphosphate. ATP + 5-Fluorouridine diphosphate <=> ADP + 5-Fluorouridine triphosphate (R11894, EC 2.7.4.6). Catalysed by nucleoside-diphosphate kinase: nmdyn-D7, 116922262, awd, 123471029.
* Fluorouracil (JP19/USP/INN) <=> Floxuridine (USP/INN). 5-FU + 2-Deoxy-D-ribose 1-phosphate <=> 5-Fluorodeoxyuridine + Orthophosphate (R08230, EC 2.4.2.4). Catalysed by thymidine phosphorylase: 116919069, 116919070.
* Floxuridine (USP/INN) => 5-Fluorodeoxyuridine monophosphate. 5-Fluorodeoxyuridine + ATP <=> 5-Fluorodeoxyuridine monophosphate + ADP (R08233, EC 2.7.1.21). Catalysed by thymidine kinase: 116922189, 116929646, 116931926.
* Fluorouracil (JP19/USP/INN) => 5-Fluorouridine monophosphate. 5-FU + 5-Phospho-alpha-D-ribose 1-diphosphate <=> 5-Fluorouridine monophosphate + Diphosphate (R08231, EC 2.4.2.10). Catalysed by uridine monophosphate synthetase: 116929128, 123475464.
* Mercaptopurine (INN) => 6-Thiourate. 6-Mercaptopurine + 2 H2O + 2 Oxygen <=> 6-Thiourate + 2 Hydrogen peroxide (R08235, EC 1.17.3.2). Catalysed by xanthine dehydrogenase/oxidase: 116932201, ry (116935997).
* Mercaptopurine (INN) => 6-Methylmercaptopurine. 6-Mercaptopurine + S-Adenosyl-L-methionine <=> 6-Methylmercaptopurine + S-Adenosyl-L-homocysteine (R08236, EC 2.1.1.67). Catalysed by thiopurine S-methyltransferase: 116918060.
* 6-Methylmercaptopurine => 6-Methylthiopurine 5'-monophosphate ribonucleotide. 6-Methylmercaptopurine + 5-Phospho-alpha-D-ribose 1-diphosphate <=> 6-Methylthiopurine 5'-monophosphate ribonucleotide + Diphosphate (R08238, EC 2.4.2.8). Catalysed by hypoxanthine phosphoribosyltransferase: 116936031.
* Mercaptopurine (INN) => 6-Thioinosine-5'-monophosphate. 6-Mercaptopurine + 5-Phospho-alpha-D-ribose 1-diphosphate <=> 6-Thioinosine-5'-monophosphate + Diphosphate (R08237, EC 2.4.2.8). Catalysed by hypoxanthine phosphoribosyltransferase: 116936031.
* 6-Thioinosine-5'-monophosphate => 6-Methylthiopurine 5'-monophosphate ribonucleotide. 6-Thioinosine-5'-monophosphate + S-Adenosyl-L-methionine <=> 6-Methylthiopurine 5'-monophosphate ribonucleotide + S-Adenosyl-L-homocysteine (R08239, EC 2.1.1.67). Catalysed by thiopurine S-methyltransferase: 116918060.
* 6-Thioinosine-5'-monophosphate => 6-Thioxanthine 5'-monophosphate. 6-Thioinosine-5'-monophosphate + NAD+ + H2O <=> 6-Thioxanthine 5'-monophosphate + NADH + H+ (R08240, EC 1.1.1.205). Catalysed by IMP dehydrogenase: ras (116925430).
* 6-Thioxanthine 5'-monophosphate => 6-Thioguanosine monophosphate. 6-Thioxanthine 5'-monophosphate + ATP + L-Glutamine + H2O <=> 6-Thioguanosine monophosphate + AMP + Diphosphate + L-Glutamate (R08244, EC 6.3.5.2). Catalysed by GMP synthase (glutamine-hydrolysing): 116922822, 116932961.
* 6-Thioguanosine monophosphate => 6-Methylthioguanosine monophosphate. 6-Thioguanosine monophosphate + S-Adenosyl-L-methionine <=> 6-Methylthioguanosine monophosphate + S-Adenosyl-L-homocysteine (R08246, EC 2.1.1.67). Catalysed by thiopurine S-methyltransferase: 116918060.
* 6-Mercaptopurine ribonucleoside triphosphate => 6-Thioinosine-5'-monophosphate. 6-Mercaptopurine ribonucleoside triphosphate + H2O <=> 6-Thioinosine-5'-monophosphate + Diphosphate (R08243, EC 3.6.1.66). Catalysed by XTP/dITP diphosphohydrolase: 116924303.
* Tioguanine (INN) => 6-Thioguanosine monophosphate. Thioguanine + 5-Phospho-alpha-D-ribose 1-diphosphate <=> 6-Thioguanosine monophosphate + Diphosphate (R08245, EC 2.4.2.8). Catalysed by hypoxanthine phosphoribosyltransferase: 116936031.
* N-Acetylisoniazid => Isonicotinic acid + Acetylhydrazine. N-Acetylisoniazid + H2O <=> Acetylhydrazine + Isonicotinic acid (R08249, EC 3.1.1.1). Catalysed by carboxylesterase 1: 116917753.
* Hepatotoxins => R-S-Glutathione. Hepatotoxins + Glutathione <=> R-S-Glutathione (R11905, EC 2.5.1.18). Catalysed by glutathione S-transferase: 116916873, Mgstl (116919815), 116920643, 116920661, 116920764, 116922069, 116924372, 116925024, 116926353, 116926579, 116929315, 116929316, 116929319, 116934422.
* Isoniazid (JP19/USP/INN) => Hydrazine + Isonicotinic acid. Isoniazid + H2O <=> Isonicotinic acid + Hydrazine (R08251, EC 3.1.1.1). Catalysed by carboxylesterase 1: 116917753.
* Irinotecan (INN) => SN-38. Irinotecan + H2O <=> SN-38 + 1,4'-Bipiperidine-1'-carboxylic acid (R08255, EC 3.1.1.1). Catalysed by carboxylesterase 1: 116917753.
* SN38 glucuronide => SN-38. SN38 glucuronide + H2O <=> SN-38 + D-Glucuronate (R08260, EC 3.2.1.31). Catalysed by beta-glucuronidase: 116926679.
* NPC => SN-38. NPC + H2O <=> SN-38 + 4-Amino-1-piperidinecarboxylic acid (R08258, EC 3.1.1.1). Catalysed by carboxylesterase 1: 116917753.

Compounds on the reference map, across all species
NAD+; NADP+; R-S-Glutathione; 6-Mercaptopurine; 5-Fluorodeoxyuridine monophosphate; 6-Thioinosine-5'-monophosphate; Hydrazine; Fluoroacetate; Azathioprine; Isoniazid; Isonicotinic acid; Acetylhydrazine; N-Acetylisoniazid; Thioguanine; 5-FU; SN-38; SN38 glucuronide; 5-Fluorodeoxyuridine; Capecitabine; Tegafur; 5'-Deoxy-5-fluorouridine; Carmofur; APC; NPC; 6-Thiourate; 6-Methylmercaptopurine; 6-Methylthiopurine 5'-monophosphate ribonucleotide; 6-Mercaptopurine ribonucleoside 5'-diphosphate; 6-Mercaptopurine ribonucleoside triphosphate; 6-Thioxanthine 5'-monophosphate; 6-Thioguanosine monophosphate; 6-Methylthioguanosine monophosphate; 1-Methyl-4-nitroimidazole; N,N'-Diacetylhydrazine; Isonicotinylglycine; Isoniazid pyruvate; Isoniazid alpha-ketoglutaric acid; 5,6-Dihydro-5-fluorouracil; alpha-Fluoro-beta-ureidopropionic acid; alpha-Fluoro-beta-alanine; 5-Fluorouridine; 5-Fluorouridine monophosphate; 5'-Deoxy-5-fluorocytidine; Irinotecan; 5-Fluorouridine diphosphate; 5-Fluorouridine triphosphate; 5-Fluorodeoxyuridine diphosphate; 5-Fluorodeoxyuridine triphosphate; Isonicotinoyl radical; Hepatotoxins; Isonicotinoyl-NAD adduct; Isonicotinoyl-NADP adduct
